DTTP biosynthesis in Metapseudomonas resinovorans NBRC 106553

Class: Pyrimidine metabolism. Proteins placed by automatic annotation (unreviewed entries).

Member: thymidylate synthase (EC 2.1.1.45). Genes: thyA (PCA10_02400, S6ABZ6)
  dUMP + (6R)-5,10-methylene-5,6,7,8-tetrahydrofolate = 7,8-dihydrofolate + dTMP [RHEA:12104]
